Butanoate metabolism - Corynebacterium fournieri
KEGG pathway cfou00650
Organism: Corynebacterium fournieri (Prokaryotes > Bacteria > Actinomycetota > Corynebacterium)
Derived from the reference map by orthology, which does not show that the pathway is active here.
Class: Metabolism > Carbohydrate metabolism

GABA (gamma-Aminobutyrate) shunt (module M00027, partly present)
1. L-Glutamate => 4-Aminobutanoate. Reaction R00261. No gene is listed for this step.
2. 4-Aminobutanoate <=> Succinate semialdehyde. 4-Aminobutanoate + 2-Oxoglutarate <=> Succinate semialdehyde + L-Glutamate (R01648, EC 2.6.1.19). Catalysed by 4-aminobutyrate aminotransferase / (S)-3-amino-2-methylpropionate transaminase / 5-aminovalerate transaminase: puuE (CFOUR_11030).
3. Succinate semialdehyde => Succinate. Succinate semialdehyde + NAD+ + H2O <=> Succinate + NADH + H+ (R00713, EC 1.2.1.16). Catalysed by succinate-semialdehyde dehydrogenase / glutarate-semialdehyde dehydrogenase: gabD1 (CFOUR_02940), gabD2 (CFOUR_06905), gabD3 (CFOUR_07970), gabD4 (CFOUR_11020), gabD5 (CFOUR_11025). Alternatively: Succinate semialdehyde + NADP+ + H2O <=> Succinate + NADPH + H+ (R00714, EC 1.2.1.16, 1.2.1.79). Catalysed by succinate-semialdehyde dehydrogenase / glutarate-semialdehyde dehydrogenase: gabD1, gabD2, gabD3, gabD4, gabD5.

Further reactions
- Acetyl-CoA <=> Acetoacetyl-CoA. 2 Acetyl-CoA <=> CoA + Acetoacetyl-CoA (R00238, EC 2.3.1.9). Catalysed by acetyl-CoA C-acetyltransferase: thlA (CFOUR_03000).
- Acetoacetate <=> Acetoacetyl-CoA. Succinyl-CoA + Acetoacetate <=> Succinate + Acetoacetyl-CoA (R00410, EC 2.8.3.5). Catalysed by 3-oxoacid CoA-transferase subunit A: scoA (CFOUR_02990); 3-oxoacid CoA-transferase subunit B: scoB (CFOUR_02985).
- Succinate <=> Fumarate. Quinone + Succinate <=> Hydroquinone + Fumarate (R02164, EC 1.3.5.1). Catalysed by succinate dehydrogenase flavoprotein subunit: frdA (CFOUR_00985); succinate dehydrogenase iron-sulfur subunit: frdB (CFOUR_00990); succinate dehydrogenase cytochrome b subunit: CFOUR_00980.
- Pyruvate => Acetyl-CoA. Acetyl-CoA + Formate <=> CoA + Pyruvate (R00212, EC 2.3.1.54). Catalysed by formate C-acetyltransferase: pflB2 (CFOUR_05675).
- Pyruvate => (S)-2-Acetolactate. (S)-2-Acetolactate + CO2 <=> 2 Pyruvate (R00226, EC 2.2.1.6). Catalysed by acetolactate synthase I/II/III large subunit: ilvB (CFOUR_11015); acetolactate synthase I/III small subunit: ilvH (CFOUR_04960).
- (S)-2-Acetolactate => (R)-Acetoin. (S)-2-Acetolactate <=> (R)-Acetoin + CO2 (R02948, EC 4.1.1.5). Catalysed by acetolactate decarboxylase: alsD (CFOUR_02465).
- (R)-Acetoin <=> (R,R)-Butane-2,3-diol. (R,R)-Butane-2,3-diol + NAD+ <=> (R)-Acetoin + NADH + H+ (R02946, EC 1.1.1.4). Catalysed by (R,R)-butanediol dehydrogenase / meso-butanediol dehydrogenase / diacetyl reductase: gutB (CFOUR_08350).
- Diacetyl => (R)-Acetoin. (R)-Acetoin + NAD+ <=> Diacetyl + NADH + H+ (R02855, EC 1.1.1.303). Catalysed by (R,R)-butanediol dehydrogenase / meso-butanediol dehydrogenase / diacetyl reductase: gutB.
- (S)-3-Hydroxybutanoyl-CoA <=> Acetoacetyl-CoA. (S)-3-Hydroxybutanoyl-CoA + NADP+ <=> Acetoacetyl-CoA + NADPH + H+ (R01976, EC 1.1.1.157). Catalysed by 3-hydroxybutyryl-CoA dehydrogenase: fadB2 (CFOUR_05575).
- Succinyl-CoA <=> Succinate. Succinyl-CoA + Acetate <=> Acetyl-CoA + Succinate (R10343, EC 2.8.3.18). Catalysed by succinyl-CoA:acetate CoA-transferase: cat1 (CFOUR_09220).
- meso-2,3-Butanediol <=> (S)-Acetoin. meso-2,3-Butanediol + NAD+ <=> (S)-Acetoin + NADH + H+ (R10504, EC 1.1.1.-). Catalysed by (R,R)-butanediol dehydrogenase / meso-butanediol dehydrogenase / diacetyl reductase: gutB.
